A KEGG organism pathway
Organism: Cotesia typhae (Eukaryotes > Animals > Insects > Hymenoptera)
Derived from the reference map by orthology, which does not show that the pathway is active here.
Only part of this genome's gene assignments is listed here.

Reaction sequence 1:
Step 1: L-Ornithine <=> L-Glutamate 5-semialdehyde. L-Ornithine + 2-Oxoglutarate <=> L-Glutamate 5-semialdehyde + L-Glutamate (R00667, EC 2.6.1.13). Catalysed by ornithine--oxo-acid transaminase: 141523909.
Step 2: L-Glutamate 5-semialdehyde <=> (S)-1-Pyrroline-5-carboxylate. L-Glutamate 5-semialdehyde <=> (S)-1-Pyrroline-5-carboxylate + H2O (R03314). Non-enzymatic.
Step 3: (S)-1-Pyrroline-5-carboxylate <=> L-Proline. L-Proline + NAD+ <=> (S)-1-Pyrroline-5-carboxylate + NADH + H+ (R01248, EC 1.5.1.2). Catalysed by pyrroline-5-carboxylate reductase: 141530398, P5cr (141537208). Alternatively: L-Proline + NADP+ <=> (S)-1-Pyrroline-5-carboxylate + NADPH + H+ (R01251, EC 1.5.1.2). Catalysed by pyrroline-5-carboxylate reductase: 141530398, P5cr.
Step 4: L-Proline => (S)-1-Pyrroline-5-carboxylate. L-Proline + Quinone <=> (S)-1-Pyrroline-5-carboxylate + Hydroquinone (R01253, EC 1.5.5.2). Catalysed by proline dehydrogenase: Slga (141533761).

Reaction sequence 2:
Step 1: L-Glutamate => L-Glutamyl 5-phosphate. ATP + L-Glutamate <=> ADP + L-Glutamyl 5-phosphate (R00239, EC 2.7.2.11). Catalysed by delta-1-pyrroline-5-carboxylate synthetase: P5cs (141525246).
Step 2: L-Glutamyl 5-phosphate => L-Glutamate 5-semialdehyde. L-Glutamate 5-semialdehyde + Orthophosphate + NADP+ <=> L-Glutamyl 5-phosphate + NADPH + H+ (R03313, EC 1.2.1.41). Catalysed by delta-1-pyrroline-5-carboxylate synthetase: P5cs.
Step 3: L-Glutamate 5-semialdehyde <=> (S)-1-Pyrroline-5-carboxylate. L-Glutamate 5-semialdehyde <=> (S)-1-Pyrroline-5-carboxylate + H2O (R03314). Non-enzymatic.
Step 4: (S)-1-Pyrroline-5-carboxylate <=> L-Proline. Reaction R01251 (141530398, P5cr), as in step 3 of reaction sequence 1.

Reaction sequence 3:
Step 1: L-Arginine => L-Ornithine. L-Arginine + H2O <=> L-Ornithine + Urea (R00551, EC 3.5.3.1). Catalysed by arginase: Arg (141534745).
Step 2: L-Ornithine => Putrescine. L-Ornithine <=> Putrescine + CO2 (R00670, EC 4.1.1.17). Catalysed by ornithine decarboxylase: 141532632, 141534042.

Reaction sequence 4 (genes listed for only part of it):
Step 1: L-Arginine => Agmatine. Reaction R00566.
Step 2: Agmatine => Putrescine. Reaction R01157.
Step 3: New starting compound: S-Adenosyl-L-methionine => S-Adenosylmethioninamine. S-Adenosyl-L-methionine + H+ <=> S-Adenosylmethioninamine + CO2 (R00178, EC 4.1.1.50). Catalysed by S-adenosylmethionine decarboxylase: Samdc (141526719).
Step 4: S-Adenosylmethioninamine + Putrescine => Spermidine. S-Adenosylmethioninamine + Putrescine <=> 5'-Methylthioadenosine + Spermidine (R01920, EC 2.5.1.16). Catalysed by spermidine synthase: Spds (141526705).

Further reactions:
* N4-Acetylaminobutanal => 4-Acetamidobutanoate. N4-Acetylaminobutanal + NAD+ + H2O <=> 4-Acetamidobutanoate + NADH + H+ (R05050, EC 1.2.1.3). Catalysed by aldehyde dehydrogenase (NAD+): Aldh (141533655), 141535339, 141535340, 141535342; aldehyde dehydrogenase family 7 member A1: Aldh7a1 (141531689).
* L-Glutamate 5-semialdehyde => L-Glutamate. L-Glutamate 5-semialdehyde + NADP+ + H2O <=> L-Glutamate + NADPH + H+ (R13148, EC 1.2.1.88). Catalysed by 1-pyrroline-5-carboxylate dehydrogenase: P5cdh1 (141532894).
* L-Arginine => L-Arginine phosphate. ATP + L-Arginine <=> ADP + L-Arginine phosphate (R00554, EC 2.7.3.3). Catalysed by arginine kinase: Argk1 (141535475).
* L-Arginine => N(omega)-Hydroxyarginine. L-Arginine + Oxygen + NADPH + H+ <=> N(omega)-Hydroxyarginine + NADP+ + H2O (R00558, EC 1.14.13.39). Catalysed by nitric-oxide synthase, brain: Nos (141524045).
* N(omega)-Hydroxyarginine => Nitric oxide. NADPH + 2 N(omega)-Hydroxyarginine + 2 Oxygen + H+ <=> NADP+ + 2 Nitric oxide + 2 L-Citrulline + 2 H2O (R00111, EC 1.14.13.39). Catalysed by nitric-oxide synthase, brain: Nos.
* 4-Aminobutanoate => Homocarnosine. Homocarnosine + H2O <=> 4-Aminobutanoate + L-Histidine (R01992, EC 3.4.13.18). Catalysed by cytosolic nonspecific dipeptidase: Cndp2 (141528506).
* 4-Aminobutyraldehyde => 4-Aminobutanoate. 4-Aminobutyraldehyde + NADP+ + H2O <=> 4-Aminobutanoate + NADPH + H+ (R01986, EC 1.2.1.3). Catalysed by aldehyde dehydrogenase (NAD+): Aldh, 141535339, 141535340, 141535342; aldehyde dehydrogenase family 7 member A1: Aldh7a1.
* 4-Aminobutyraldehyde => 4-Aminobutanoate. 4-Aminobutyraldehyde + NAD+ + H2O <=> 4-Aminobutanoate + NADH + H+ (R02549, EC 1.2.1.3). Catalysed by aldehyde dehydrogenase (NAD+): Aldh, 141535339, 141535340, 141535342; aldehyde dehydrogenase family 7 member A1: Aldh7a1.
* S-Adenosylmethioninamine + Spermidine => Spermine. S-Adenosylmethioninamine + Spermidine <=> 5'-Methylthioadenosine + Spermine (R02869, EC 2.5.1.22). Catalysed by spermine synthase: Sms (141530198).
* L-Glutamate 5-semialdehyde => L-Glutamate. L-Glutamate 5-semialdehyde + NAD+ + H2O <=> L-Glutamate + NADH + H+ (R00245, EC 1.2.1.88). Catalysed by 1-pyrroline-5-carboxylate dehydrogenase: P5cdh1.
* (S)-1-Pyrroline-5-carboxylate => L-Glutamate. (S)-1-Pyrroline-5-carboxylate + NAD+ + 2 H2O <=> L-Glutamate + NADH + H+ (R00707, EC 1.2.1.88). Catalysed by 1-pyrroline-5-carboxylate dehydrogenase: P5cdh1.
* L-Proline => Hydroxyproline. L-Proline + 2-Oxoglutarate + Oxygen <=> Hydroxyproline + Succinate + CO2 (R01252, EC 1.14.11.2). Catalysed by prolyl 4-hydroxylase: Ph4alphaefb (141530455).
* L-1-Pyrroline-3-hydroxy-5-carboxylate => Hydroxyproline. Hydroxyproline + NAD+ <=> L-1-Pyrroline-3-hydroxy-5-carboxylate + NADH + H+ (R03291, EC 1.5.1.2). Catalysed by pyrroline-5-carboxylate reductase: 141530398, P5cr.
* L-1-Pyrroline-3-hydroxy-5-carboxylate => Hydroxyproline. Hydroxyproline + NADP+ <=> L-1-Pyrroline-3-hydroxy-5-carboxylate + NADPH + H+ (R03293, EC 1.5.1.2). Catalysed by pyrroline-5-carboxylate reductase: 141530398, P5cr.
* L-4-Hydroxyglutamate semialdehyde => L-erythro-4-Hydroxyglutamate. L-erythro-4-Hydroxyglutamate + NADH + H+ <=> L-4-Hydroxyglutamate semialdehyde + NAD+ + H2O (R05051, EC 1.2.1.88). Catalysed by 1-pyrroline-5-carboxylate dehydrogenase: P5cdh1.
* L-erythro-4-Hydroxyglutamate => (4R)-4-Hydroxy-2-oxoglutarate. L-erythro-4-Hydroxyglutamate + 2-Oxoglutarate <=> (4R)-4-Hydroxy-2-oxoglutarate + L-Glutamate (R05052, EC 2.6.1.1). Catalysed by aspartate aminotransferase, cytoplasmic: Got1 (141524297); aspartate aminotransferase, mitochondrial: Got2 (141536639).
* L-1-Pyrroline-3-hydroxy-5-carboxylate => L-erythro-4-Hydroxyglutamate. L-1-Pyrroline-3-hydroxy-5-carboxylate + NAD+ + 2 H2O <=> L-erythro-4-Hydroxyglutamate + NADH + H+ (R04444, EC 1.2.1.88). Catalysed by 1-pyrroline-5-carboxylate dehydrogenase: P5cdh1.
* L-1-Pyrroline-3-hydroxy-5-carboxylate => L-erythro-4-Hydroxyglutamate. L-1-Pyrroline-3-hydroxy-5-carboxylate + NADP+ + 2 H2O <=> L-erythro-4-Hydroxyglutamate + NADPH + H+ (R04445, EC 1.2.1.88). Catalysed by 1-pyrroline-5-carboxylate dehydrogenase: P5cdh1.
* Peptide => L-Proline. Peptide + H2O <=> L-Proline + Peptide (R00135, EC 3.4.11.5). Catalysed by cytosol aminopeptidase: 141524431.

This pathway is Arginine and proline metabolism - Cotesia typhae.
KEGG pathway ctyp00330
Class: Metabolism > Amino acid metabolism

Modules complete in this genome:
* Polyamine biosynthesis, arginine => ornithine => putrescine (M00134)
* Proline biosynthesis, glutamate => proline (M00015)
* Proline degradation, proline => glutamate (M00970)
* Proline metabolism (M00972)
